UDP-alpha-D-xylose biosynthesis in Hirundo rustica rustica

Class: Nucleotide-sugar biosynthesis. Proteins placed by automatic annotation (unreviewed entries).

Sub-pathway: UDP-alpha-D-xylose from UDP-alpha-D-glucuronate
Step 1 of 1: UDP-glucuronate decarboxylase (EC 4.1.1.35). Genes: DUI87_16056 (A0A3M0K0W9)
  UDP-alpha-D-glucuronate + H(+) = UDP-alpha-D-xylose + CO2 [RHEA:23916]
